A KEGG organism pathway
Organism: Flavobacterium arcticum (Prokaryotes > Bacteria > Bacteroidota > Flavobacterium)
The steps and any description are KEGG's general ones. This genome's genes are matched to them by orthology.

[Reactions]
- ADP-glucose => Amylose. ADP-glucose + Amylose <=> ADP + Amylose (R02421, EC 2.4.1.21). Catalysed by starch synthase: DVK85_05995.
- D-Glucose 1-phosphate <=> D-Glucose 6-phosphate (R08639, EC 5.4.2.2). Catalysed by phosphoglucomutase: DVK85_13225.
- alpha,alpha-Trehalose => D-Glucose. alpha,alpha-Trehalose + H2O <=> 2 D-Glucose (R00010, EC 3.2.1.28). Catalysed by alpha,alpha-trehalase: DVK85_01935.
- beta-D-Glucose 1-phosphate <=> D-Glucose 6-phosphate (R11310, EC 5.4.2.6). Catalysed by beta-phosphoglucomutase: pgmB (DVK85_07755).
- D-Glucose 6-phosphate <=> D-Fructose 6-phosphate (R00771, EC 5.3.1.9). Catalysed by glucose-6-phosphate isomerase: DVK85_06870.
- UDP-glucose + D-Glucose 6-phosphate => alpha,alpha'-Trehalose 6-phosphate. UDP-glucose + alpha-D-Glucose 6-phosphate <=> UDP + alpha,alpha'-Trehalose 6-phosphate (R02737, EC 2.4.1.15). Catalysed by trehalose 6-phosphate synthase/phosphatase: DVK85_10150.
- alpha,alpha'-Trehalose 6-phosphate => alpha,alpha-Trehalose. alpha,alpha'-Trehalose 6-phosphate + H2O <=> alpha,alpha-Trehalose + Orthophosphate (R02778, EC 3.1.3.12). Catalysed by trehalose 6-phosphate synthase/phosphatase: DVK85_10150.
- Cellobiose => D-Glucose. Cellobiose + H2O <=> 2 D-Glucose (R00306, EC 3.2.1.21). Catalysed by beta-glucosidase: DVK85_01125, DVK85_03645, DVK85_11735.
- Cellulose => Cellodextrin. Cellulose + H2O <=> Cellulose + Cellodextrin (R11307, EC 3.2.1.4). Catalysed by endoglucanase: DVK85_01130.
- Cellodextrin => Cellobiose + D-Glucose. Cellodextrin + (n-2) H2O <=> (n-2) D-Glucose + Cellobiose (R02887, EC 3.2.1.21). Catalysed by beta-glucosidase: DVK85_01125, DVK85_03645, DVK85_11735.
- Cellodextrin <=> Cellobiose (R11308, EC 3.2.1.4). Catalysed by endoglucanase: DVK85_01130.
- Starch => D-Glucose. Starch + H2O <=> D-Glucose + Starch (R01790, EC 3.2.1.3). Catalysed by glucan 1,4-alpha-glucosidase: DVK85_11820.
- Starch <=> Dextrin + Maltose (R02112, EC 3.2.1.1). Catalysed by alpha-amylase: DVK85_00580, DVK85_00800, DVK85_07720, DVK85_07775.
- Maltose => D-Glucose + beta-D-Glucose 1-phosphate. Maltose + Orthophosphate <=> D-Glucose + beta-D-Glucose 1-phosphate (R01555, EC 2.4.1.8). Catalysed by maltose phosphorylase: DVK85_07760.
- Dextrin => D-Glucose. Dextrin + H2O <=> D-Glucose + Dextrin (R01791, EC 3.2.1.3). Catalysed by glucan 1,4-alpha-glucosidase: DVK85_11820.
- Maltodextrin => Maltose. Maltodextrin + H2O <=> Maltose (R11262, EC 3.2.1.1). Catalysed by alpha-amylase: DVK85_00580, DVK85_00800, DVK85_07720, DVK85_07775.
- beta-D-Glucoside => D-Glucose. beta-D-Glucoside + H2O <=> D-Glucose + ROH (R03527, EC 3.2.1.21). Catalysed by beta-glucosidase: DVK85_01125, DVK85_03645, DVK85_11735.

Name of this pathway: Starch and sucrose metabolism - Flavobacterium arcticum
KEGG pathway fat00500
Class: Metabolism > Carbohydrate metabolism
